Organism: Dyadobacter luticola. Proteins placed by automatic annotation (unreviewed entries).

Member: acyl phosphate:glycerol-3-phosphate acyltransferase (EC 2.3.1.275). Genes: plsY (FEN17_24015, A0A5R9KP30)
  an acyl phosphate + sn-glycerol 3-phosphate = a 1-acyl-sn-glycero-3-phosphate + phosphate [RHEA:34075]
Member: phosphate acyltransferase (EC 2.3.1.274). Genes: plsX (FEN17_12220, A0A5R9KVG6)
  a fatty acyl-[ACP] + phosphate = an acyl phosphate + holo-[ACP] [RHEA:42292]

Pathway: phospholipid metabolism (lipid metabolism) in Dyadobacter luticola.
